Organism: Mionectes macconnelli. Proteins placed by automatic annotation (unreviewed entries).

Other members. Genes: Nsmce2 (MIOMAC_R13975, A0A7K5JP27), Uba2_0 (MIOMAC_R07948, A0A7K5JX79), Pias1 (MIOMAC_R02139, A0A7K5K2R3), Pias2 (MIOMAC_R14399, A0A7K5K443), Pias4 (MIOMAC_R07362, A0A7K5KND7)

Pathway: protein sumoylation (protein modification) in Mionectes macconnelli.
